MapMan bin: Vesicle trafficking > Golgi-ER retrograde trafficking > protein cargo receptor activities > membrane protein cargo receptor (RER1)
Species: Allium sativum
Database: MapMan bin assignment (PLAZA 5.0)
Identifier: 22.2.2.5
Parent bin: Vesicle trafficking > Golgi-ER retrograde trafficking > protein cargo receptor activities

Genes assigned to this bin (9):
- Asa0G00797
- Asa2G01737
- Asa2G04138
- Asa4G05705
- Asa6G03647
- Asa6G05839
- Asa8G03222
- Asa8G03780
- Asa8G03958
